# Peptidoglycan biosynthesis - Neisseria mucosa FDAARGOS_260
KEGG pathway nsi00550
Organism: Neisseria mucosa FDAARGOS_260 (Prokaryotes > Bacteria > Betaproteobacteria > Neisseria)
Genes are placed on KEGG's reference pathway by orthology. The organism may not use every step.
Class: Metabolism > Glycan biosynthesis and metabolism

Peptidoglycan is a macromolecule made of long aminosugar strands cross-linked by short peptides. It forms the cell wall in bacteria surrounding the cytoplasmic membrane. The glycan strands are typically comprised of repeating N-acetylglucosamine (GlcNAc) and N-acetylmuramic acid (MurNAc) disaccharides. Each MurNAc is linked to a peptide of three to five amino acid residues. Disaccharide subunits are first assembled on the cytoplasmic side of the bacterial membrane on a polyisoprenoid anchor (lipid I and II). Polymerization of disaccharide subunits by transglycosylases and cross-linking of glycan strands by transpeptidases occur on the other side of the membrane. Bacterial cell wall biosynthesis inhibitors form a major class of antibiotics.

Reactions:
UDP-N-acetyl-alpha-D-glucosamine => UDP-N-acetyl-3-(1-carboxyvinyl)-D-glucosamine. Phosphoenolpyruvate + UDP-N-acetyl-alpha-D-glucosamine <=> UDP-N-acetyl-3-(1-carboxyvinyl)-D-glucosamine + Orthophosphate (R00660, EC 2.5.1.7). Catalysed by UDP-N-acetylglucosamine 1-carboxyvinyltransferase: murA (A6J88_03500).
UDP-N-acetyl-3-(1-carboxyvinyl)-D-glucosamine => UDP-N-acetylmuramate. UDP-N-acetylmuramate + NAD+ <=> UDP-N-acetyl-3-(1-carboxyvinyl)-D-glucosamine + NADH + H+ (R03191, EC 1.3.1.98). Catalysed by UDP-N-acetylmuramate dehydrogenase: A6J88_12650.
UDP-N-acetylmuramate => UDP-N-acetylmuramoyl-L-alanine. ATP + UDP-N-acetylmuramate + L-Alanine <=> ADP + Orthophosphate + UDP-N-acetylmuramoyl-L-alanine (R03193, EC 6.3.2.8). Catalysed by UDP-N-acetylmuramate--alanine ligase: A6J88_02250.
UDP-N-acetylmuramoyl-L-alanine => UDP-N-acetylmuramoyl-L-alanyl-D-glutamate. ATP + UDP-N-acetylmuramoyl-L-alanine + D-Glutamate <=> ADP + Orthophosphate + UDP-N-acetylmuramoyl-L-alanyl-D-glutamate (R02783, EC 6.3.2.9). Catalysed by UDP-N-acetylmuramoylalanine--D-glutamate ligase: A6J88_02275.
UDP-N-acetylmuramoyl-L-alanyl-gamma-D-glutamyl-L-lysine + D-Alanyl-D-alanine => UDPMurNAc(oyl-L-Ala-D-gamma-Glu-L-Lys-D-Ala-D-Ala). ATP + UDP-N-acetylmuramoyl-L-alanyl-gamma-D-glutamyl-L-lysine + D-Alanyl-D-alanine <=> ADP + Orthophosphate + UDPMurNAc(oyl-L-Ala-D-gamma-Glu-L-Lys-D-Ala-D-Ala) (R04573, EC 6.3.2.10). Catalysed by UDP-N-acetylmuramoyl-tripeptide--D-alanyl-D-alanine ligase: A6J88_04665.
UDPMurNAc(oyl-L-Ala-D-gamma-Glu-L-Lys-D-Ala-D-Ala) + di-trans,poly-cis-Undecaprenyl phosphate => MurAc(oyl-L-Ala-D-gamma-Glu-L-Lys-D-Ala-D-Ala)-diphospho-undecaprenol. UDPMurNAc(oyl-L-Ala-D-gamma-Glu-L-Lys-D-Ala-D-Ala) + di-trans,poly-cis-Undecaprenyl phosphate <=> UMP + MurAc(oyl-L-Ala-D-gamma-Glu-L-Lys-D-Ala-D-Ala)-diphospho-undecaprenol (R05629, EC 2.7.8.13). Catalysed by phospho-N-acetylmuramoyl-pentapeptide-transferase: A6J88_04680.
MurAc(oyl-L-Ala-D-gamma-Glu-L-Lys-D-Ala-D-Ala)-diphospho-undecaprenol => Undecaprenyl-diphospho-N-acetylmuramoyl-(N-acetylglucosamine)-L-alanyl-gamma-D-glutamyl-L-lysyl-D-alanyl-D-alanine. MurAc(oyl-L-Ala-D-gamma-Glu-L-Lys-D-Ala-D-Ala)-diphospho-undecaprenol + UDP-N-acetyl-alpha-D-glucosamine <=> Undecaprenyl-diphospho-N-acetylmuramoyl-(N-acetylglucosamine)-L-alanyl-gamma-D-glutamyl-L-lysyl-D-alanyl-D-alanine + UDP (R05662, EC 2.4.1.227). Catalysed by UDP-N-acetylglucosamine--N-acetylmuramyl-(pentapeptide) pyrophosphoryl-undecaprenol N-acetylglucosamine transferase: murG (A6J88_02260).
UDP-N-acetylmuramoyl-L-alanyl-D-glutamate => UDP-N-acetylmuramoyl-L-alanyl-gamma-D-glutamyl-meso-2,6-diaminopimelate. ATP + UDP-N-acetylmuramoyl-L-alanyl-D-glutamate + meso-2,6-Diaminoheptanedioate <=> ADP + Orthophosphate + UDP-N-acetylmuramoyl-L-alanyl-gamma-D-glutamyl-meso-2,6-diaminopimelate (R02788, EC 6.3.2.13). Catalysed by UDP-N-acetylmuramoyl-L-alanyl-D-glutamate--2,6-diaminopimelate ligase: A6J88_04645.
UDP-N-acetylmuramoyl-L-alanyl-gamma-D-glutamyl-meso-2,6-diaminopimelate + D-Alanyl-D-alanine => UDP-N-acetylmuramoyl-L-alanyl-D-glutamyl-6-carboxy-L-lysyl-D-alanyl-D-alanine. ATP + UDP-N-acetylmuramoyl-L-alanyl-gamma-D-glutamyl-meso-2,6-diaminopimelate + D-Alanyl-D-alanine <=> ADP + Orthophosphate + UDP-N-acetylmuramoyl-L-alanyl-D-glutamyl-6-carboxy-L-lysyl-D-alanyl-D-alanine (R04617, EC 6.3.2.10). Catalysed by UDP-N-acetylmuramoyl-tripeptide--D-alanyl-D-alanine ligase: A6J88_04665.
UDP-N-acetylmuramoyl-L-alanyl-D-glutamyl-6-carboxy-L-lysyl-D-alanyl-D-alanine + di-trans,poly-cis-Undecaprenyl phosphate => Undecaprenyl-diphospho-N-acetylmuramoyl-L-alanyl-D-glutamyl-meso-2,6-diaminopimeloyl-D-alanyl-D-alanine. UDP-N-acetylmuramoyl-L-alanyl-D-glutamyl-6-carboxy-L-lysyl-D-alanyl-D-alanine + di-trans,poly-cis-Undecaprenyl phosphate <=> UMP + Undecaprenyl-diphospho-N-acetylmuramoyl-L-alanyl-D-glutamyl-meso-2,6-diaminopimeloyl-D-alanyl-D-alanine (R05630, EC 2.7.8.13). Catalysed by phospho-N-acetylmuramoyl-pentapeptide-transferase: A6J88_04680.
Undecaprenyl-diphospho-N-acetylmuramoyl-L-alanyl-D-glutamyl-meso-2,6-diaminopimeloyl-D-alanyl-D-alanine => Undecaprenyl-diphospho-N-acetylmuramoyl-(N-acetylglucosamine)-L-alanyl-D-glutamyl-meso-2,6-diaminopimeloyl-D-alanyl-D-alanine. Undecaprenyl-diphospho-N-acetylmuramoyl-L-alanyl-D-glutamyl-meso-2,6-diaminopimeloyl-D-alanyl-D-alanine + UDP-N-acetyl-alpha-D-glucosamine <=> Undecaprenyl-diphospho-N-acetylmuramoyl-(N-acetylglucosamine)-L-alanyl-D-glutamyl-meso-2,6-diaminopimeloyl-D-alanyl-D-alanine + UDP (R05032, EC 2.4.1.227). Catalysed by UDP-N-acetylglucosamine--N-acetylmuramyl-(pentapeptide) pyrophosphoryl-undecaprenol N-acetylglucosamine transferase: murG.
UDP-N-acetyl-3-(1-carboxyvinyl)-D-glucosamine => UDP-N-acetylmuramate. UDP-N-acetylmuramate + NADP+ <=> UDP-N-acetyl-3-(1-carboxyvinyl)-D-glucosamine + NADPH + H+ (R03192, EC 1.3.1.98). Catalysed by UDP-N-acetylmuramate dehydrogenase: A6J88_12650.
D-Alanine <=> D-Alanyl-D-alanine. ATP + 2 D-Alanine <=> ADP + Orthophosphate + D-Alanyl-D-alanine (R01150, EC 6.3.2.4). Catalysed by D-alanine-D-alanine ligase: A6J88_02245.
trans,trans-Farnesyl diphosphate => di-trans,poly-cis-Undecaprenyl diphosphate. trans,trans-Farnesyl diphosphate + 8 Isopentenyl diphosphate <=> di-trans,poly-cis-Undecaprenyl diphosphate + 8 Diphosphate (R06447, EC 2.5.1.31). Catalysed by undecaprenyl diphosphate synthase: A6J88_02670.
di-trans,poly-cis-Undecaprenyl diphosphate => di-trans,poly-cis-Undecaprenyl phosphate. di-trans,poly-cis-Undecaprenyl diphosphate + H2O <=> di-trans,poly-cis-Undecaprenyl phosphate + Orthophosphate (R05627, EC 3.6.1.27). Catalysed by undecaprenyl-diphosphatase: A6J88_05310.

Other genes on the map:
mtgA (A6J88_13760): monofunctional biosynthetic peptidoglycan transglycosylase [K03814; EC 2.4.99.28]
A6J88_04870: penicillin-binding protein 1A [K05366; EC 2.4.99.28, 3.4.16.4]
mrdA (A6J88_09840): penicillin-binding protein 2 [K05515; EC 3.4.16.4]
A6J88_04640: penicillin-binding protein 2 [K03587; EC 3.4.16.4]
A6J88_09250: D-alanyl-D-alanine carboxypeptidase [K07258; EC 3.4.16.4]
dacB (A6J88_01015): D-alanyl-D-alanine carboxypeptidase/D-alanyl-D-alanine-endopeptidase [K07259; EC 3.4.16.4, 3.4.21.-]
